Organism: Cyanidioschyzon merolae
Source: MapMan bin assignment (Mercator4 X4, Ensembl Plants 39)

Genes assigned to this bin (1):
- CYME_CMA132C (unknown metallopeptidase)

MapMan bin: Protein modification > peptide maturation > mitochondrion > ATP23 preprotein processing peptidase
Identifier: 18.14.2.6
Parent bin: Protein modification > peptide maturation > mitochondrion
